Organism: Tarenaya hassleriana
Source: MapMan bin assignment (PLAZA 5.0)

Genes assigned to this bin (4):
THA.LOC104800517, THA.LOC104820727, THA.LOC104823498, THA.LOC104826436

MapMan bin: RNA processing > RNA surveillance > mRNA deadenylation-dependent decay > mRNA decapping complex > regulatory component DCP1
Identifier: 16.4.2.2.1
Parent bin: RNA processing > RNA surveillance > mRNA deadenylation-dependent decay > mRNA decapping complex
